Alanine, aspartate and glutamate metabolism - Streptomyces bingchenggensis
KEGG pathway sbh00250
Organism: Streptomyces bingchenggensis (Prokaryotes > Bacteria > Actinomycetota > Streptomyces)
Genes are placed on KEGG's reference pathway by orthology. The organism may not use every step.
Class: Metabolism > Amino acid metabolism

## GABA (gamma-Aminobutyrate) shunt (module M00027, complete in this genome)
(1) L-Glutamate => 4-Aminobutanoate. L-Glutamate <=> 4-Aminobutanoate + CO2 (R00261, EC 4.1.1.15). Catalysed by glutamate decarboxylase: SBI_05911.
(2) 4-Aminobutanoate <=> Succinate semialdehyde. 4-Aminobutanoate + 2-Oxoglutarate <=> Succinate semialdehyde + L-Glutamate (R01648, EC 2.6.1.19). Catalysed by 4-aminobutyrate aminotransferase: SBI_00434, SBI_02886; 4-aminobutyrate aminotransferase / (S)-3-amino-2-methylpropionate transaminase / 5-aminovalerate transaminase: SBI_03429.
(3) Succinate semialdehyde => Succinate. Succinate semialdehyde + NAD+ + H2O <=> Succinate + NADH + H+ (R00713, EC 1.2.1.16, 1.2.1.24). Catalysed by succinate-semialdehyde dehydrogenase / glutarate-semialdehyde dehydrogenase: SBI_00432, SBI_00393, gabD2 (SBI_04802); succinate-semialdehyde dehydrogenase: SBI_07211. Alternatively: Succinate semialdehyde + NADP+ + H2O <=> Succinate + NADPH + H+ (R00714, EC 1.2.1.16, 1.2.1.79). Catalysed by succinate-semialdehyde dehydrogenase / glutarate-semialdehyde dehydrogenase: SBI_00432, SBI_00393, gabD2; succinate-semialdehyde dehydrogenase: SBI_07211.

## Further reactions
L-Glutamate <=> Ammonia + 2-Oxoglutarate. L-Glutamate + NAD+ + H2O <=> 2-Oxoglutarate + Ammonia + NADH + H+ (R00243, EC 1.4.1.2, 1.4.1.3). Catalysed by glutamate dehydrogenase (NAD(P)+): SBI_07533; glutamate dehydrogenase: SBI_06507.
L-Glutamate <=> Ammonia + 2-Oxoglutarate. L-Glutamate + NADP+ + H2O <=> 2-Oxoglutarate + Ammonia + NADPH + H+ (R00248, EC 1.4.1.13, 1.4.1.3, 1.4.1.4). Catalysed by glutamate dehydrogenase (NAD(P)+): SBI_07533; glutamate dehydrogenase (NADP+): SBI_05195, SBI_00098; glutamate synthase (NADPH) large chain: gltB (SBI_07946); glutamate synthase (NADPH) small chain: gltD (SBI_07947), SBI_09043.
L-Glutamine + 2-Oxoglutarate => L-Glutamate. 2 L-Glutamate + NADP+ <=> L-Glutamine + 2-Oxoglutarate + NADPH + H+ (R00114, EC 1.4.1.13). Catalysed by glutamate synthase (NADPH) large chain: gltB; glutamate synthase (NADPH) small chain: gltD, SBI_09043.
L-Glutamate => L-Glutamine. ATP + L-Glutamate + Ammonia <=> ADP + Orthophosphate + L-Glutamine (R00253, EC 6.3.1.2). Catalysed by glutamine synthetase: glnA1 (SBI_01419), glnA3 (SBI_02556), glnA2 (SBI_02102), glnA4 (SBI_07706), glnA5 (SBI_07773).
L-Glutamine => Ammonia + L-Glutamate. L-Glutamine + H2O <=> L-Glutamate + Ammonia (R00256, EC 3.5.1.2, 6.3.5.5). Catalysed by glutaminase: SBI_03951; carbamoyl-phosphate synthase large subunit: carB (SBI_02360); carbamoyl-phosphate synthase small subunit: carA (SBI_02361); phosphoribosylformylglycinamidine synthase subunit PurQ / glutaminase: SBI_05725.
L-Glutamine => Carbamoyl phosphate. 2 ATP + L-Glutamine + HCO3- + H2O <=> 2 ADP + Orthophosphate + L-Glutamate + Carbamoyl phosphate (R00575, EC 6.3.5.5). Catalysed by carbamoyl-phosphate synthase large subunit: carB; carbamoyl-phosphate synthase small subunit: carA.
L-Glutamine => D-Glucosamine 6-phosphate. L-Glutamine + D-Fructose 6-phosphate <=> L-Glutamate + D-Glucosamine 6-phosphate (R00768, EC 2.6.1.16). Catalysed by glutamine---fructose-6-phosphate transaminase (isomerizing): SBI_03961, glmS (SBI_06231), SBI_06914.
L-Glutamine => 5-Phosphoribosylamine. 5-Phosphoribosylamine + Diphosphate + L-Glutamate <=> L-Glutamine + 5-Phospho-alpha-D-ribose 1-diphosphate + H2O (R01072, EC 2.4.2.14). Catalysed by amidophosphoribosyltransferase: SBI_05729.
(S)-1-Pyrroline-5-carboxylate <=> L-Glutamate. (S)-1-Pyrroline-5-carboxylate + NAD+ + 2 H2O <=> L-Glutamate + NADH + H+ (R00707, EC 1.2.1.88). Catalysed by 1-pyrroline-5-carboxylate dehydrogenase: SBI_03534.
(S)-1-Pyrroline-5-carboxylate <=> L-Glutamate. (S)-1-Pyrroline-5-carboxylate + NADP+ + 2 H2O <=> L-Glutamate + NADPH + H+ (R00708, EC 1.2.1.88). Catalysed by 1-pyrroline-5-carboxylate dehydrogenase: SBI_03534.
L-Alanine <=> Pyruvate. L-Alanine + 2-Oxoglutarate <=> Pyruvate + L-Glutamate (R00258, EC 2.6.1.2). Catalysed by alanine-synthesizing transaminase: SBI_04238, SBI_00903.
Pyruvate => L-Alanine. L-Alanine + NAD+ + H2O <=> Pyruvate + Ammonia + NADH + H+ (R00396, EC 1.4.1.1). Catalysed by alanine dehydrogenase: ald (SBI_08238).
L-Aspartate <=> Oxaloacetate. L-Aspartate + 2-Oxoglutarate <=> Oxaloacetate + L-Glutamate (R00355, EC 2.6.1.1). Catalysed by aspartate aminotransferase: SBI_00100, aspC1 (SBI_06157).
L-Aspartate => Oxaloacetate. L-Aspartate + H2O + Oxygen <=> Oxaloacetate + Ammonia + Hydrogen peroxide (R00357, EC 1.4.3.16). Catalysed by L-aspartate oxidase: SBI_03176, SBI_05944.
L-Asparagine => L-Aspartate. L-Asparagine + H2O <=> L-Aspartate + Ammonia (R00485, EC 3.5.1.1). Catalysed by L-asparaginase: SBI_08908.
L-Aspartate => Fumarate. L-Aspartate <=> Fumarate + Ammonia (R00490, EC 4.3.1.1). Catalysed by aspartate ammonia-lyase: SBI_08783.
L-Aspartate <=> L-Asparagine. ATP + L-Aspartate + L-Glutamine + H2O <=> AMP + Diphosphate + L-Asparagine + L-Glutamate (R00578, EC 6.3.5.4). Catalysed by asparagine synthase (glutamine-hydrolysing): SBI_01594, SBI_02669, SBI_02673, SBI_05526, SBI_09547.
L-Aspartate => N6-(1,2-Dicarboxyethyl)-AMP. GTP + IMP + L-Aspartate <=> GDP + Orthophosphate + N6-(1,2-Dicarboxyethyl)-AMP (R01135, EC 6.3.4.4). Catalysed by adenylosuccinate synthase: SBI_05686.
N6-(1,2-Dicarboxyethyl)-AMP => Fumarate. N6-(1,2-Dicarboxyethyl)-AMP <=> Fumarate + AMP (R01083, EC 4.3.2.2). Catalysed by adenylosuccinate lyase: purB (SBI_08850).
L-Aspartate => N-Carbamoyl-L-aspartate. Carbamoyl phosphate + L-Aspartate <=> Orthophosphate + N-Carbamoyl-L-aspartate (R01397, EC 2.1.3.2). Catalysed by aspartate carbamoyltransferase catalytic subunit: pyrB (SBI_02364).
L-Aspartate => N-(L-Arginino)succinate. ATP + L-Citrulline + L-Aspartate <=> AMP + Diphosphate + N-(L-Arginino)succinate (R01954, EC 6.3.4.5). Catalysed by argininosuccinate synthase: SBI_02467, SBI_06437, SBI_09178.
N-(L-Arginino)succinate => Fumarate. N-(L-Arginino)succinate <=> Fumarate + L-Arginine (R01086, EC 4.3.2.1). Catalysed by argininosuccinate lyase: SBI_02466.

## Compounds on the reference map, across all species
Ammonia; Pyruvate; L-Glutamate; 2-Oxoglutarate; Oxaloacetate; L-Alanine; Succinate; L-Aspartate; L-Glutamine; Fumarate; L-Asparagine; Citrate; Carbamoyl phosphate; Succinate semialdehyde; 4-Aminobutanoate; D-Glucosamine 6-phosphate; D-Aspartate; N-Carbamoyl-L-aspartate; 2-Oxoglutaramate; N-Acetyl-L-aspartate; 2-Oxosuccinamate; 5-Phosphoribosylamine; N-(L-Arginino)succinate; N6-(1,2-Dicarboxyethyl)-AMP; (S)-1-Pyrroline-5-carboxylate; N-Acetylaspartylglutamate; beta-Citryl-L-glutamate; N-Acetylaspartylglutamylglutamate

## Modules complete in this genome
GABA (gamma-Aminobutyrate) shunt (M00027)

## Related pathways
Glycolysis / Gluconeogenesis; Citrate cycle (TCA cycle); Arginine biosynthesis; Purine metabolism; Pyrimidine metabolism; Glycine, serine and threonine metabolism; Monobactam biosynthesis; Lysine biosynthesis; Arginine and proline metabolism; Histidine metabolism; beta-Alanine metabolism; Cyanoamino acid metabolism; D-Amino acid metabolism; Glutathione metabolism; Amino sugar and nucleotide sugar metabolism; Pyruvate metabolism; Glyoxylate and dicarboxylate metabolism; Butanoate metabolism; C5-Branched dibasic acid metabolism; Nicotinate and nicotinamide metabolism; Pantothenate and CoA biosynthesis; Porphyrin metabolism; Nitrogen metabolism
